Organism: Cucumis sativus L.
Source: MapMan bin assignment (PLAZA 5.0)

Genes assigned to this bin (2):
- CsaV3_5G029980
- CsaV3_5G029960

MapMan bin: RNA processing > RNA 3'-end processing > snRNA maturation > DSP snRNA processing complex > nuclease component CPSF73-I
Identifier: 16.3.2.1.5
Parent bin: RNA processing > RNA 3'-end processing > snRNA maturation > DSP snRNA processing complex
